Zygosaccharomyces_rouxii (Yeast-Species-GEMs, models): Exchange and demand reactions
Organism: Zygosaccharomyces rouxii
246 reactions.

Boundary reactions, extracellular, leaves the system: (1->3)-beta-D-glucan; (R)-carnitine; (R)-lactate; (R)-mevalonate; (R)-pantothenate; (R,R)-2,3-butanediol; (S)-3-methyl-2-oxopentanoate; (S)-lactate; (S)-malate; 1-(sn-glycero-3-phospho)-1D-myo-inositol; 1-acylglycerophosphocholine; 2'-deoxyadenosine; 2'-deoxyguanosine; 2'-deoxyinosine; 2'-deoxyuridine; 2-isopropylmalate; 2-methylbutanal; 2-methylbutanol; 2-methylbutyl acetate; 2-oxoglutarate; 2-phenylethanol; 3-methylbutanal; 4-aminobenzoate; 5-aminolevulinate; 5-formyltetrahydrofolic acid; 7,8-diaminononanoate; 8-amino-7-oxononanoate; 9H-xanthine; acetaldehyde; acetate; adenine; adenosine 3',5'-bismonophosphate; adenosine; allantoate; allantoin; trehalose; alpha-D-glucosamine 6-phosphate; biotin; carbon dioxide; choline; citrate; cytidine; cytosine; D-arabinose; D-fructose; D-galactose; D-galacturonate; D-glucitol; D-mannose; D-ribose; D-xylose; decanoate; deoxycytidine; dTTP; episterol; ergosterol; ethanol; ethanolamine; ethyl acetate; fecosterol; FMN; folate; formate; fumarate; gamma-aminobutyrate; glutathione disulfide; glutathione; glycerol; L-glycine; glycolaldehyde; glyoxylate; guanine; guanosine; hexadecanal; hypoxanthine; indol-3-ylacetaldehyde; inosine; isoamyl acetate; isoamylol; isobutanol; isobutyl acetate; isobutyraldehyde; L-alanine; L-arabinitol; L-arabinose; L-arginine; L-asparagine; L-aspartate; L-cysteine; L-glucitol; L-glutamate; L-glutamine; L-histidine; L-homoserine; L-isoleucine; L-leucine; L-lysine; L-methionine; L-phenylalanine; L-proline; L-serine; L-sorbose; L-threonine; L-tryptophan; L-tyrosine; L-valine; lanosterol; laurate; maltose; myo-inositol; N,N'-diformyldityrosine; nicotinate; NMN; octanoate; ornithine; oxaloacetate; palmitate; palmitoleate; pectin; phenethyl acetate; phenylacetaldehyde; putrescine; pyridoxine; pyruvate; riboflavin; S-adenosyl-L-methionine; S-methyl-L-methionine; sn-glycero-3-phosphocholine; spermidine; spermine; stearate; succinate; sucrose; sulphite; taurine; TDP; thiamine; TMP; thymidine; tryptophol; uracil; urea; uridine; xanthosine; xylitol; zymosterol; 14-demethyllanosterol; ergosta-5,7,22,24(28)-tetraen-3beta-ol; butyrate; hexanoate.
Boundary reactions, extracellular, leaves the system: oleate; myristate; raffinose; melibiose; cysteamine; methanol; Ala-Gly; 3-oxalomalate(3-); 6-O-alpha-D-glucopyranosyl-D-fructofuranose; 5-dehydro-D-gluconate; D-tagatose; turanose; D-glucose 6-phosphate; alpha-maltotriose; D-glucose 1-phosphate; methyl alpha-D-glucopyranoside; D-Glucosamine; glycerone; Ala-Gln; Ala-Leu; Gly-Gln; Ala-His; Gly-Asn; Ala-Glu; Gly-Met; Ala-Asp; Gly-Glu; Ala-Thr; Met-Ala; L-citrulline; 2-aminobutanoate; choline phosphate; glycerol 1-phosphate; 2-phospho-D-glyceric acid; GMP; 3-phospho-serine; O-phosphonatooxy-D-serine(2-); diphosphate; triphosphate; phosphoenolpyruvate; N(omega)-phospho-L-arginine; carbamoyl phosphate; O-phosphoethanolamine; cysteamine S-phosphate; guanosine 2'-monophosphate; glycerol 2-phosphate(2-); 3'-GMP; 2-phosphoglycolate; 6-phospho-D-gluconate; D-mannose 6-phosphate; 2',3'-cyclic GMP; O(4)-phospho-L-tyrosine; O-phospho-L-threonine; 3-phosphonato-D-glycerate(3-); adenosine 2'-phosphate; 3'-AMP; 2',3'-cyclic AMP; D-mannose 1-phosphate; AMP; N(alpha)-acetyl-L-methionine; L-Methionine S-oxide; 3-sulfino-L-alanine; N-acetyl-L-cysteine; L-cysteate; 2-hydroxyethane-1-sulfonate; acetoacetate; N-acetyl-L-glutamate; UMP; CMP; thymidine 5'-monophosphate; thymidine 3'-monophosphate; cytidine 2'-phosphate; uridine 2'-phosphate; 3'-UMP; 2',3'-cyclic CMP; 2',3'-cyclic UMP.
Boundary reactions, extracellular, both ways: ammonium; D-glucose; H+; iron(2+); oxygen; phosphate; potassium; sodium; sulphate; H2O; chloride; Cu2(+); Mn(2+); Zn(2+); Mg(2+); Ca(2+).
Boundary reactions, extracellular, closed by default: bicarbonate.
Boundary reactions, cytoplasm, leaves the system: biomass.
Boundary reactions, cytoplasm, closed by default: lipid backbone; lipid chain.